A KEGG organism pathway
Organism: Embleya australiensis MST-111070
Genes are placed on KEGG's reference pathway by orthology. The organism may not use every step.
Only part of this genome's gene assignments is listed here.

Reactions
- Sulfate => Adenylyl sulfate. ATP + Sulfate <=> Diphosphate + Adenylyl sulfate (R00529, EC 2.7.7.4). Catalysed by sulfate adenylyltransferase subunit 2: cysD (ACMXN5_24815).
- (2S,4S)-4-Hydroxy-2,3,4,5-tetrahydrodipicolinate => 2,3,4,5-Tetrahydrodipicolinate. 2,3,4,5-Tetrahydrodipicolinate + NAD+ + H2O <=> (2S,4S)-4-Hydroxy-2,3,4,5-tetrahydrodipicolinate + NADH + H+ (R04198, EC 1.17.1.8). Catalysed by 4-hydroxy-tetrahydrodipicolinate reductase: dapB (ACMXN5_09505).
- (2S,4S)-4-Hydroxy-2,3,4,5-tetrahydrodipicolinate => 2,3,4,5-Tetrahydrodipicolinate. 2,3,4,5-Tetrahydrodipicolinate + NADP+ + H2O <=> (2S,4S)-4-Hydroxy-2,3,4,5-tetrahydrodipicolinate + NADPH + H+ (R04199, EC 1.17.1.8). Catalysed by 4-hydroxy-tetrahydrodipicolinate reductase: dapB.

This pathway is Monobactam biosynthesis - Embleya australiensis MST-111070.
KEGG pathway eaus00261
Class: Metabolism > Biosynthesis of other secondary metabolites
